EMBL GEMs Enterococcus malodoratus ATCC 43197: Oxidative Phosphorylation
Organism: Enterococcus malodoratus ATCC 43197
10 reactions and 9 genes.
The model file names no subsystems; reactions are grouped by the subsystem or pathway that their identifiers have in BiGG, VMH, KEGG or MetaCyc, so a group may be only a fragment of its pathway.

1. Calcium transport via ABC system (CA2abc), EC 3.6.3.8
   ATP [cytosol] + H2O [cytosol] + Calcium [extracellular space] => ADP [cytosol] + Calcium [cytosol] + H+ [cytosol] + Phosphate [cytosol]
   Genes: WP_010740606.1

2. Cytochrome oxidase bo3 (ubiquinol-8: 2.5 protons) (CYTBO3)
   2.5 H+ [cytosol] + 0.5 O2 [cytosol] + Ubiquinol-8 [cytosol] => H2O [cytosol] + Ubiquinone-8 [cytosol] + 2.5 H+ [extracellular space]

3. Glycerol-3-phosphate dehydrogenase (ubiquinone-8) (G3PD5)
   Glycerol 3-phosphate + Ubiquinone-8 => Dihydroxyacetone phosphate + Ubiquinol-8  (cytosol)
   Genes: WP_010742203.1

4. Glycerol-3-phosphate dehydrogenase (demethylmenaquinone-8) (G3PD7), EC 1.1.99.5
   2-Demethylmenaquinone 8 + Glycerol 3-phosphate => 2-Demethylmenaquinol 8 + Dihydroxyacetone phosphate  (cytosol)
   Genes: WP_010742203.1

5. NADPH Quinone Reductase (Ubiquinone-8) (NADPHQR2)
   H+ + NADPH + Ubiquinone-8 => NADP+ + Ubiquinol-8  (cytosol)
   Genes: WP_010739053.1 or WP_010740727.1

6. QRr
   H+ + NADPH + Ubiquinone => NADP+ + Ubiquinol  (cytosol)
   Genes: WP_010742081.1

7. Thioredoxin reductase (NADPH) (TRDR), EC 1.8.1.9
   H+ + NADPH + Oxidized thioredoxin => NADP+ + Reduced thioredoxin  (cytosol)
   Genes: trxB [WP_010740032_1] or WP_010740946.1 or WP_010741697.1 or WP_010743202.1

8. Glycerol-3-phosphate dehydrogenase (menaquinone-8) (G3PD6)
   Glycerol 3-phosphate + Menaquinone 8 => Dihydroxyacetone phosphate + Menaquinol 8  (cytosol)
   Genes: WP_010742203.1

9. Thiosulfate Dehydrogenase menaquinone 8  periplasm (TSULDHpp1)
   Menaquinol 8 [cytosol] + 2 H+ [periplasm] + Thiosulfate [periplasm] => 2 H+ [cytosol] + Menaquinone 8 [cytosol] + Hydrogen sulfide [periplasm] + Sulfite [periplasm]

10. Trithionate Reductase (TTONR1pp)
   Menaquinol 8 [cytosol] + Trithionate [periplasm] => 4 H+ [cytosol] + Menaquinone 8 [cytosol] + Sulfite [periplasm] + Thiosulfate [periplasm]